# Homologous recombination - Candidatus Phytoplasma luffae
KEGG pathway pluf03440
Organism: Candidatus Phytoplasma luffae (Prokaryotes > Bacteria > Mycoplasmatota > Phytoplasma)
Derived from the reference map by orthology, which does not show that the pathway is active here.
Class: Genetic Information Processing > Replication and repair

## Genes
  pnp (LFWB_5210): polyribonucleotide nucleotidyltransferase [K00962; EC 2.7.7.8]
  dnaB (LFWB_0430): replicative DNA helicase [K02314; EC 5.6.2.3]
  dnaB (LFWB_0690): replicative DNA helicase [K02314; EC 5.6.2.3]
  dnaB (LFWB_1460): replicative DNA helicase [K02314; EC 5.6.2.3]
  dnaB (LFWB_3070): replicative DNA helicase [K02314; EC 5.6.2.3]
  dnaB (LFWB_3150): replicative DNA helicase [K02314; EC 5.6.2.3]
  dnaB (LFWB_3290): replicative DNA helicase [K02314; EC 5.6.2.3]
  dnaB (LFWB_4360): replicative DNA helicase [K02314; EC 5.6.2.3]
  dnaB (LFWB_4500): replicative DNA helicase [K02314; EC 5.6.2.3]
  dnaB (LFWB_4580): replicative DNA helicase [K02314; EC 5.6.2.3]
  dnaB (LFWB_5090): replicative DNA helicase [K02314; EC 5.6.2.3]
  dnaB (LFWB_5540): replicative DNA helicase [K02314; EC 5.6.2.3]
  dnaB (LFWB_5810): replicative DNA helicase [K02314; EC 5.6.2.3]
  dnaB (LFWB_7260): replicative DNA helicase [K02314; EC 5.6.2.3]
  dnaG (LFWB_0440): DNA primase [K02316; EC 2.7.7.101]
  dnaG (LFWB_0700): DNA primase [K02316; EC 2.7.7.101]
  dnaG (LFWB_1010): DNA primase [K02316; EC 2.7.7.101]
  dnaG (LFWB_1450): DNA primase [K02316; EC 2.7.7.101]
  dnaG (LFWB_3080): DNA primase [K02316; EC 2.7.7.101]
  dnaG (LFWB_3280): DNA primase [K02316; EC 2.7.7.101]
  dnaG (LFWB_4370): DNA primase [K02316; EC 2.7.7.101]
  dnaG (LFWB_4570): DNA primase [K02316; EC 2.7.7.101]
  dnaG (LFWB_5100): DNA primase [K02316; EC 2.7.7.101]
  dnaG (LFWB_5550): DNA primase [K02316; EC 2.7.7.101]
  dnaG (LFWB_5800): DNA primase [K02316; EC 2.7.7.101]
  dnaG (LFWB_7270): DNA primase [K02316; EC 2.7.7.101]
  dnaE (LFWB_5230): DNA polymerase III subunit alpha [K02337; EC 2.7.7.7]
  dnaN (LFWB_0020): DNA polymerase III subunit beta [K02338; EC 2.7.7.7]
  holA (LFWB_3180): DNA polymerase III subunit delta [K02340; EC 2.7.7.7]
  holA (LFWB_4470): DNA polymerase III subunit delta [K02340; EC 2.7.7.7]
  holB (LFWB_2400): DNA polymerase III subunit delta' [K02341; EC 2.7.7.7]
  dnaX (LFWB_5290): DNA polymerase III subunit gamma/tau [K02343; EC 2.7.7.7]
  ssb (LFWB_0260): single-strand DNA-binding protein [K03111]
  ssb (LFWB_0540): single-strand DNA-binding protein [K03111]
  ssb (LFWB_1610): single-strand DNA-binding protein [K03111]
  ssb (LFWB_2920): single-strand DNA-binding protein [K03111]
  ssb (LFWB_3120): single-strand DNA-binding protein [K03111]
  ssb (LFWB_3430): single-strand DNA-binding protein [K03111]
  ssb (LFWB_3650): single-strand DNA-binding protein [K03111]
  ssb (LFWB_4000): single-strand DNA-binding protein [K03111]
  ssb (LFWB_4220): single-strand DNA-binding protein [K03111]
  ssb (LFWB_4530): single-strand DNA-binding protein [K03111]
  ssb (LFWB_4750): single-strand DNA-binding protein [K03111]
  ssb (LFWB_4940): single-strand DNA-binding protein [K03111]
  ssb (LFWB_5390): single-strand DNA-binding protein [K03111]
  ssb (LFWB_5960): single-strand DNA-binding protein [K03111]
  ssb (LFWB_7110): single-strand DNA-binding protein [K03111]
  dnaB (LFWB_6990): replication initiation and membrane attachment protein [K03346]
  ruvB (LFWB_3500): holliday junction DNA helicase RuvB [K03551; EC 5.6.2.4]
  ruvB (LFWB_4150): holliday junction DNA helicase RuvB [K03551; EC 5.6.2.4]
  recA (LFWB_1930): recombination protein RecA [K03553]
  recG (LFWB_2530): ATP-dependent DNA helicase RecG [K03655; EC 5.6.2.4]
  uvrD (LFWB_3450): ATP-dependent DNA helicase UvrD/PcrA/SRS2 [K03657; EC 5.6.2.4]
  uvrD (LFWB_4200): ATP-dependent DNA helicase UvrD/PcrA/SRS2 [K03657; EC 5.6.2.4]
  recU (LFWB_6940): recombination protein U [K03700]
  polC (LFWB_2630): DNA polymerase III subunit alpha, Gram-positive type [K03763; EC 2.7.7.7]
  priA (LFWB_1310): primosomal protein N' (replication factor Y) (superfamily II helicase) [K04066; EC 5.6.2.4]
  dnaC (LFWB_7000): primosomal protein DnaI [K11144]
